Organism: Lolium perenne
Source: MapMan bin assignment (PLAZA 5.0)

Endoplasmic reticulum-plasma membrane transfer (3):
V3.Lp_chr5_0G17634, V3.Lp_chr6_0G4120, V3.Lp_chr7_0.1G11036

Endoplasmic reticulum-plastid transfer (28):
V3.Lp_chr2_0G436, V3.Lp_chr2_0G6742, V3.Lp_chr2_0G14296, V3.Lp_chr4_0G21030, V3.Lp_chr1_0G142, V3.Lp_chr4_0G13746, V3.Lp_chr4_0G27734, V3.Lp_chr5_0G5354, V3.Lp_chr6_0G5056, V3.Lp_chr4_0G12034, V3.Lp_chr6_0G11100, V3.Lp_chr1_0G15892, V3.Lp_chr5_0G18606, V3.Lp_chr5_0G10348, V3.Lp_chr3_0G10666, V3.Lp_chr7_0.1G3300, V3.Lp_chr2_0G18908, V3.Lp_chr4_0G21348, V3.Lp_chr1_0G7074, V3.Lp_chr7_0.1G6084, V3.Lp_chr4_0G21346, V3.Lp_chr3_0G9746, V3.Lp_chr4_0G27778, V3.Lp_chr7_0.1G4686, V3.Lp_chr7_0.1G9350,
V3.Lp_chr6_0G1084, V3.Lp_chr4_0G27774, V3.Lp_chr5_0G7084

Fatty acid export protein (5):
V3.Lp_chr7_0.1G3076, V3.Lp_chr2_0G15622, V3.Lp_chr2_0G7854, V3.Lp_chr5_0G15758, V3.Lp_chr5_0G15766

Peroxisomal fatty acid transporter (2):
V3.Lp_chr1_0G690, V3.Lp_chr3_0G25496

Fatty acid transporter (1):
V3.Lp_chr7_0.1G5914

MapMan bin: Lipid metabolism > lipid trafficking
Identifier: 5.8
Parent bin: Lipid metabolism
Child terms with annotated genes: Lipid metabolism > lipid trafficking > endoplasmic reticulum-plasma membrane lipid transfer (3); Lipid metabolism > lipid trafficking > endoplasmic reticulum-plastid lipid transfer (28); Lipid metabolism > lipid trafficking > fatty acid export protein (FAX) (5); Lipid metabolism > lipid trafficking > peroxisomal fatty acid transporter (PXA1) (2); Lipid metabolism > lipid trafficking > fatty acid transporter (ABCA) (1)
